Organism: Jannaschia pohangensis. Proteins placed by automatic annotation (unreviewed entries).

Member: apolipoprotein N-acyltransferase (EC 2.3.1.269). Genes: lnt (SAMN04488095_1605, A0A1I3LQM5)
  N-terminal S-1,2-diacyl-sn-glyceryl-L-cysteinyl-[lipoprotein] + a glycerophospholipid = N-acyl-S-1,2-diacyl-sn-glyceryl-L-cysteinyl-[lipoprotein] + a 2-acyl-sn-glycero-3-phospholipid + H(+) [RHEA:48228]

Pathway: lipoprotein biosynthesis (N-acyl transfer) (protein modification) in Jannaschia pohangensis.
